Organism: Calamus simplicifolius
Source: MapMan bin assignment (PLAZA 5.0)

Genes assigned to this bin (1):
- CALSI_Maker00032545

MapMan bin: RNA processing > pre-mRNA splicing > spliceosome-associated non-snRNP MOS4-associated complex (MAC) > associated components > component ISY1/MAC8
Identifier: 16.2.5.2.4
Parent bin: RNA processing > pre-mRNA splicing > spliceosome-associated non-snRNP MOS4-associated complex (MAC) > associated components
